XMP biosynthesis via de novo pathway in Shewanella piezotolerans WP3

Class: Purine metabolism. Proteins placed by automatic annotation (unreviewed entries).

Sub-pathway: XMP from IMP
Step 1 of 1: IMP dehydrogenase (EC 1.1.1.205). Genes: guaB (swp_1463, B8CKS3)
  IMP + NAD(+) + H2O = XMP + NADH + H(+) [RHEA:11708]
